Organism: Secale cereale
Source: MapMan bin assignment (PLAZA 5.0)

Genes assigned to this bin (2):
- GWHGASIY004211
- GWHGASIY042593

MapMan bin: Nutrient uptake > sulfur assimilation > sulfate assimilation > Fd-dependent sulfite reductase (SIR)
Identifier: 25.2.1.4
Parent bin: Nutrient uptake > sulfur assimilation > sulfate assimilation
